Pathogenic Escherichia coli infection - Serratia rhizosphaerae
KEGG pathway srhz05130
Organism: Serratia rhizosphaerae (Prokaryotes > Bacteria > Enterobacteria > Serratia)
Projected from a reference pathway through KEGG orthologs, so not all of it need apply to this organism.
Class: Human Diseases > Infectious disease: bacterial

Genes
gapA (FO014_20830): glyceraldehyde-3-phosphate dehydrogenase [K00134; EC 1.2.1.12]
gap (FO014_21730): type I glyceraldehyde-3-phosphate dehydrogenase [K00134; EC 1.2.1.12]
